Glutathione metabolism in Brachyspira intermedia (strain ATCC 51140 / PWS/A)
Subsystem of Path2Models BMID000000140318, a genome-scale metabolic model of Brachyspira intermedia (strain ATCC 51140 / PWS/A). It holds 7 reactions and 6 genes.
The model assigns no subsystems; reactions are grouped by the KEGG pathway of their KEGG reaction, so a group may be only a fragment of its pathway. Arrows are two-way because the pipeline did not curate directions.

reaction | equation | compartment | EC | gene rule | PMID
(5-Glutamyl)-peptide:amino-acid 5-glutamyltransferase | H2O + R-S-Glutathione <=> H(+) + R-S-Cysteinylglycine + L-glutamate | intracellular | 2.3.2.2 | BINT_RS09025 [Bint_1826] | -
R04951 | H2O + R-S-Cysteinylglycine <=> S-alkyl-L-cysteine + glycine | intracellular | 3.4.11.1, 3.4.11.2, 3.4.11.23, 3.4.13.- | BINT_RS01860 [Bint_0379] or BINT_RS06885 [Bint_1389] | -
L-cysteinylglycine dipeptidase | H2O + L-cysteinylglycine <=> glycine + L-cysteine zwitterion | intracellular | 3.4.11.1, 3.4.11.2, 3.4.11.23, 3.4.13.-, 3.4.13.18, 3.4.13.3 | BINT_RS01860 [Bint_0379] or BINT_RS06885 [Bint_1389] | -
glutathione gamma-glutamylaminopeptidase | H2O + glutathione <=> L-cysteinylglycine + L-glutamate | intracellular | 2.3.2.2, 3.4.11.4, 3.4.19.13 | BINT_RS09025 [Bint_1826] | -
glutathione:L-amino-acid 5-glutamyltransferase | H(+) + an L-amino acid + glutathione <=> 5-L-glutamyl amino acid + L-cysteinylglycine | intracellular | 2.3.2.2 | BINT_RS09025 [Bint_1826] | -
glutathione:hydrogen-peroxide oxidoreductase | hydrogen peroxide + 2 glutathione <=> glutathione disulfide(2-) + 2 H2O | intracellular | 1.11.1.9 | BINT_RS10005 [Bint_2025] or BINT_RS11495 [Bint_2333] | -
Isocitrate:NADP+ oxidoreductase (decarboxylating) | CO(2) + 2-oxoglutarate + NADPH <=> NADP(+) + isocitrate(3-) | intracellular | 1.1.1.42 | icd [Bint_1257] | -

Genes: BINT_RS09025, BINT_RS10005, BINT_RS11495, icd, BINT_RS01860, BINT_RS06885